Pathway: Lysine degradation - Denitratisoma oestradiolicum
KEGG pathway doe00310
Organism: Denitratisoma oestradiolicum (Prokaryotes > Bacteria > Betaproteobacteria > Denitratisoma)
Derived from the reference map by orthology, which does not show that the pathway is active here.
Class: Metabolism > Amino acid metabolism

Reactions:
* 5-Oxopentanoate <=> Glutarate. 5-Oxopentanoate + NAD+ + H2O <=> Glutarate + NADH + H+ (R02401, EC 1.2.1.20). Catalysed by succinate-semialdehyde dehydrogenase / glutarate-semialdehyde dehydrogenase: gabD (DENOEST_1088).
* Glutarate => Glutaryl-CoA. Glutarate + Succinyl-CoA <=> Glutaryl-CoA + Succinate (R13035, EC 2.8.3.-). Catalysed by glutaryl-CoA transferase: DENOEST_1089.
* Glutaryl-CoA => Crotonoyl-CoA. Glutaryl-CoA + Electron-transferring flavoprotein <=> Crotonoyl-CoA + Reduced electron-transferring flavoprotein + CO2 (R02488, EC 1.3.8.6). Catalysed by glutaryl-CoA dehydrogenase: gcdH (DENOEST_1277).
* Crotonoyl-CoA => (S)-3-Hydroxybutanoyl-CoA. (S)-3-Hydroxybutanoyl-CoA <=> Crotonoyl-CoA + H2O (R03026, EC 4.2.1.17). Catalysed by 3-hydroxyacyl-CoA dehydrogenase / enoyl-CoA hydratase / 3-hydroxybutyryl-CoA epimerase: DENOEST_1053, fadJ (DENOEST_3761), DENOEST_3800.
* (S)-3-Hydroxybutanoyl-CoA <=> Acetoacetyl-CoA. (S)-3-Hydroxybutanoyl-CoA + NAD+ <=> Acetoacetyl-CoA + NADH + H+ (R01975, EC 1.1.1.35). Catalysed by 3-hydroxyacyl-CoA dehydrogenase / enoyl-CoA hydratase / 3-hydroxybutyryl-CoA epimerase: DENOEST_1053, fadJ, DENOEST_3800.
* Acetoacetyl-CoA => Acetyl-CoA. 2 Acetyl-CoA <=> CoA + Acetoacetyl-CoA (R00238, EC 2.3.1.9). Catalysed by acetyl-CoA C-acetyltransferase: atoB (DENOEST_0723), fadA (DENOEST_1052), DENOEST_2574, DENOEST_2894, pcaF (DENOEST_3763).
* L-2-Aminoadipate 6-semialdehyde <=> L-2-Aminoadipate (R13037). Catalysed by L-aminoadipate-semialdehyde dehydrogenase: DENOEST_0464.
* [Dihydrolipoyllysine-residue succinyltransferase] S-glutaryldihydrolipoyllysine => Glutaryl-CoA. Glutaryl-CoA + Enzyme N6-(dihydrolipoyl)lysine <=> CoA + [Dihydrolipoyllysine-residue succinyltransferase] S-glutaryldihydrolipoyllysine (R02571, EC 2.3.1.61). Catalysed by 2-oxoglutarate dehydrogenase E2 component (dihydrolipoamide succinyltransferase): sucB (DENOEST_2140).
* Enzyme N6-(dihydrolipoyl)lysine => Enzyme N6-(lipoyl)lysine. Enzyme N6-(dihydrolipoyl)lysine + NAD+ <=> Enzyme N6-(lipoyl)lysine + NADH + H+ (R07618, EC 1.8.1.4). Catalysed by dihydrolipoyl dehydrogenase: lpd (DENOEST_1535), odhL (DENOEST_2139).
* (S)-5-Amino-3-oxohexanoic acid => Acetoacetate + L-3-Aminobutyryl-CoA. (S)-5-Amino-3-oxohexanoic acid + Acetyl-CoA <=> L-3-Aminobutyryl-CoA + Acetoacetate (R10564, EC 2.3.1.247). Catalysed by 3-keto-5-aminohexanoate cleavage enzyme: DENOEST_0851, DENOEST_1136.
* D-Lysine <=> 6-Amino-2-oxohexanoate. D-Lysine + 2-Oxo acid <=> 6-Amino-2-oxohexanoate + D-Amino acid (R02851, EC 2.6.1.21). Catalysed by D-alanine transaminase: DENOEST_3305.
